L-tryptophan degradation via pyruvate pathway in Desulforamulus ferrireducens

Class: Amino-acid degradation. Proteins placed by automatic annotation (unreviewed entries).

Sub-pathway: indole and pyruvate from L-tryptophan
Step 1 of 1: tryptophanase (EC 4.1.99.1). Genes: tnaA (B0537_11105, A0A1S6IXR9)
  L-tryptophan + H2O = indole + pyruvate + NH4(+) [RHEA:19553]
